Organism: Glycine max
Source: MapMan bin assignment (MapMan store resource 533)

Genes assigned to this bin (2):
- LOC100789815 (nuclear intron maturase 2, mitochondrial)
- LOC100790995 (nuclear intron maturase 2, mitochondrial)

MapMan bin: RNA processing > organelle machinery > pre-RNA splicing > mitochondrial RNA splicing > type-I splicing factor (nMAT1/2)
Identifier: 16.6.1.2.2
Parent bin: RNA processing > organelle machinery > pre-RNA splicing > mitochondrial RNA splicing
